Organism: Tritonibacter litoralis. Proteins placed by automatic annotation (unreviewed entries).

Sub-pathway: thiamine phosphate from 4-amino-2-methyl-5-diphosphomethylpyrimidine and 4-methyl-5-(2-phosphoethyl)-thiazole
Step 1 of 1: thiamine phosphate synthase (EC 2.5.1.3). Genes: GFB49_00040 (A0A843YBI0)
  2-(2-carboxy-4-methylthiazol-5-yl)ethyl phosphate + 4-amino-2-methyl-5-(diphosphooxymethyl)pyrimidine + 2 H(+) = thiamine phosphate + CO2 + diphosphate [RHEA:47848]
  4-methyl-5-(2-phosphooxyethyl)-thiazole + 4-amino-2-methyl-5-(diphosphooxymethyl)pyrimidine + H(+) = thiamine phosphate + diphosphate [RHEA:22328]
  2-[(2R,5Z)-2-carboxy-4-methylthiazol-5(2H)-ylidene]ethyl phosphate + 4-amino-2-methyl-5-(diphosphooxymethyl)pyrimidine + 2 H(+) = thiamine phosphate + CO2 + diphosphate [RHEA:47844]

Not placed at a step:
Member: phosphomethylpyrimidine synthase (EC 4.1.99.17). Genes: thiC (GFB49_14450, A0A843YJQ3)
  5-amino-1-(5-phospho-beta-D-ribosyl)imidazole + S-adenosyl-L-methionine = 4-amino-2-methyl-5-(phosphooxymethyl)pyrimidine + CO + 5'-deoxyadenosine + formate + L-methionine + 3 H(+) [RHEA:24840]
Member: thiazole synthase (EC 2.8.1.10). Genes: thiG (GFB49_00045, A0A843YAZ1)
  [ThiS sulfur-carrier protein]-C-terminal-Gly-aminoethanethioate + 2-iminoacetate + 1-deoxy-D-xylulose 5-phosphate = [ThiS sulfur-carrier protein]-C-terminal Gly-Gly + 2-[(2R,5Z)-2-carboxy-4-methylthiazol-5(2H)-ylidene]ethyl phosphate + 2 H2O + H(+) [RHEA:26297]
Member: aminopyrimidine aminohydrolase (EC 3.5.99.2). Genes: tenA (GFB49_00025, A0A843Y7A0), GFB49_00015 (A0A843YCP4)
  4-amino-5-aminomethyl-2-methylpyrimidine + H2O = 4-amino-5-hydroxymethyl-2-methylpyrimidine + NH4(+) [RHEA:31799]
  thiamine + H2O = 5-(2-hydroxyethyl)-4-methylthiazole + 4-amino-5-hydroxymethyl-2-methylpyrimidine + H(+) [RHEA:17509]
Other members. Genes: thiD (GFB49_00060, A0A843YAC4)

Pathway: thiamine diphosphate biosynthesis (cofactor biosynthesis) in Tritonibacter litoralis.
